A KEGG organism pathway
Organism: Nocardioides dongxiaopingii (Prokaryotes > Bacteria > Actinomycetota > Nocardioides)
Derived from the reference map by orthology, which does not show that the pathway is active here.

Interactions and regulation (reference wiring, genes placed by orthology):
* Key: -> activation, -| inhibition, => induced expression, =| repressed expression, --- binding, -+- dissociation, ..> indirect effect, -/- lost interaction, ... state change.
* FE634_05520 [iscS]/FE634_14000 [iscS] -> FE634_16225 [TST]/FE634_18185 [TST]
* FE634_05520 [iscS]/FE634_14000 [iscS] -> FE634_14005 [tusA]
* FE634_04910 [moaD]/FE634_17650 [moaD]/FE634_18195 [moaD] --- moeZ
* FE634_04910 [moaD]/FE634_17650 [moaD]/FE634_18195 [moaD] -> FE634_07765 [MOCS2B]
* FE634_05520 [iscS]/FE634_14000 [iscS] -> moeZ

Genes:
* FE634_05520: cysteine desulfurase [K04487; EC 2.8.1.7]
* FE634_14000: aminotransferase class V-fold PLP-dependent enzyme [K04487; EC 2.8.1.7]
* FE634_16225: sulfurtransferase [K01011; EC 2.8.1.1, 2.8.1.2]
* FE634_18185: sulfurtransferase [K01011; EC 2.8.1.1, 2.8.1.2]
* FE634_14005: sulfurtransferase TusA family protein [K04085; EC 2.8.1.-]
* mnmA (FE634_05525): tRNA 2-thiouridine(34) synthase MnmA [K00566; EC 2.8.1.13]
* FE634_07765: molybdenum cofactor biosynthesis protein MoaE [K03635; EC 2.8.1.12]
* moaA (FE634_09980): GTP 3',8-cyclase MoaA [K03639; EC 4.1.99.22]
* FE634_04910: MoaD/ThiS family protein [K03636]
* FE634_17650: MoaD/ThiS family protein [K03636]
* FE634_18195: MoaD/ThiS family protein [K03636]
* moeZ (FE634_07600): adenylyltransferase/sulfurtransferase MoeZ [K21147; EC 2.7.7.80, 2.7.7.-, 2.8.1.11, 2.8.1.-]
* moaC (FE634_16495): cyclic pyranopterin monophosphate synthase MoaC [K03637; EC 4.6.1.17]
* FE634_04935: cysteine synthase [K21148; EC 2.5.1.113]
* FE634_04905: M67 family metallopeptidase [K21140; EC 3.13.1.6]

The pathway described above: Sulfur relay system - Nocardioides dongxiaopingii
KEGG pathway noo04122
Class: Genetic Information Processing > Folding, sorting and degradation
